Glutamate degradation

Organism: Malus domestica
Source: Plant Reactome R-MDO-1119458; GO: GABA shunt (GO:0006540)

Inferred computationally, by protein orthology, from the curated rice pathway; names of forms and residue numbers follow that pathway's proteins.

Part of: Amino acid catabolism

Steps in order:

Step 1. Formation of GABA
L-Glu → CO2 + GABA
Takes place in: cytosol
Catalysed by: GAD, glutamate decarboxylase activity (EC 4.1.1.15)
Where:
  L-Glu = L-glutamate(1-)
  GABA = gamma-aminobutyric acid zwitterion
  GAD = any of Homologues of Glutamate decarboxylase, GAD3
  Homologues of Glutamate decarboxylase = any of LOC114825422, MD14G0211800
Leads to: step 2

Step 2. Formation of succinic semialdehyde
GABA + PYR → L-Ala + SUCCSA
Takes place in: mitochondrial matrix
Catalysed by: Homologues of GABA-T1 [mitochondrion], 4-aminobutyrate:pyruvate transaminase activity (EC 2.6.1.96)
Where:
  PYR = pyruvate
  L-Ala = L-alanine zwitterion
  SUCCSA = 4-oxobutanoate
  Homologues of GABA-T1 = any of MD17G0112900, GABA-T2
Leads to: step 3

Step 3. Formation of succinate
H2O + NAD+ [mitochondrial matrix] + SUCCSA [mitochondrial matrix] → SUCCA [mitochondrial matrix] + NADH [mitochondrial matrix]
Catalysed by: Homologues of Succinate-semialdehyde dehydrogenase [mitochondrion], succinate-semialdehyde dehydrogenase (NAD+) activity (EC 1.2.1.24)
Where:
  SUCCA = succinate(2-)
  Homologues of Succinate-semialdehyde dehydrogenase = any of LOC103419798, LOC114827709

Members (7): GABA-T2, GAD3, LOC103419798, LOC114825422, LOC114827709, MD14G0211800, MD17G0112900